FMN biosynthesis in Streptomyces alboflavus

Class: Cofactor biosynthesis. Proteins placed by automatic annotation (unreviewed entries).

Sub-pathway: FMN from riboflavin (ATP route)
Step 1 of 1: riboflavin kinase (EC 2.7.1.26); FAD synthase (EC 2.7.7.2). Genes: ribF (SMD44_06323, A0A1Z1WK81)
  riboflavin + ATP = FMN + ADP + H(+) [RHEA:14357]
  FMN + ATP + H(+) = FAD + diphosphate [RHEA:17237]
